D-glycero-D-manno-heptose 7-phosphate biosynthesis in Heliomicrobium gestii

Class: Carbohydrate biosynthesis. Proteins placed by automatic annotation (unreviewed entries).

Sub-pathway: D-glycero-alpha-D-manno-heptose 7-phosphate and D-glycero-beta-D-manno-heptose 7-phosphate from sedoheptulose 7-phosphate
Step 1 of 1: D-sedoheptulose-7-phosphate isomerase (EC 5.3.1.28). Genes: gmhA (GTO89_08225, A0A845LDL5)
  2 D-sedoheptulose 7-phosphate = D-glycero-alpha-D-manno-heptose 7-phosphate + D-glycero-beta-D-manno-heptose 7-phosphate [RHEA:27489]
